Organism: Rousettus aegyptiacus. Proteins placed by automatic annotation (unreviewed entries).

Sub-pathway: D-glyceraldehyde 3-phosphate and acetaldehyde from 2-deoxy-alpha-D-ribose 1-phosphate
Step 2 of 2: deoxyribose-phosphate aldolase (EC 4.1.2.4). Genes: HJG63_003819 (A0A7J8JCB2)
  2-deoxy-D-ribose 5-phosphate = D-glyceraldehyde 3-phosphate + acetaldehyde [RHEA:12821]

Pathway: 2-deoxy-D-ribose 1-phosphate degradation (carbohydrate degradation) in Rousettus aegyptiacus.
